Organism: Alloalcanivorax dieselolei B5. Proteins placed by automatic annotation (unreviewed entries).

Member: ribonucleoside-diphosphate reductase (EC 1.17.4.1). Genes: nrdA (B5T_03277, K0CD67)
  a 2'-deoxyribonucleoside 5'-diphosphate + [thioredoxin]-disulfide + H2O = a ribonucleoside 5'-diphosphate + [thioredoxin]-dithiol [RHEA:23252]
Other members. Genes: nrdB (B5T_03278, K0CGM0)

Pathway: DNA replication (genetic information processing) in Alloalcanivorax dieselolei B5.
